A KEGG organism pathway
Organism: Anopheles funestus (African malaria mosquito) (Eukaryotes > Animals > Insects > Diptera)
Genes are placed on KEGG's reference pathway by orthology. The organism may not use every step.

[Reactions]
- Ammonia => L-Glutamine. ATP + L-Glutamate + Ammonia <=> ADP + Orthophosphate + L-Glutamine (R00253, EC 6.3.1.2). Catalysed by glutamine synthetase: Gs1 (125764519), Gs2 (125765329).
- L-Glutamate <=> Ammonia. L-Glutamate + NAD+ + H2O <=> 2-Oxoglutarate + Ammonia + NADH + H+ (R00243, EC 1.4.1.3). Catalysed by glutamate dehydrogenase (NAD(P)+): Gdh (125760796), bb8 (125774636).
- L-Glutamate <=> Ammonia. L-Glutamate + NADP+ + H2O <=> 2-Oxoglutarate + Ammonia + NADPH + H+ (R00248, EC 1.4.1.3). Catalysed by glutamate dehydrogenase (NAD(P)+): Gdh, bb8.
- L-Glutamine => L-Glutamate. 2 L-Glutamate + NAD+ <=> L-Glutamine + 2-Oxoglutarate + NADH + H+ (R00093, EC 1.4.1.14). Catalysed by glutamate synthase (NADH): 125772032.
- CO2 => HCO3-. HCO3- + H+ <=> CO2 + H2O (R10092, EC 4.2.1.1). Catalysed by carbonic anhydrase: CAH9 (125762233), CAH1 (125764617), 125765339, 125768905, CAH2 (125771170), 125771412, CAH7 (125773196), 125774406; carbonic anhydrase: CAHbeta (125765466); carbonic anhydrase 2: 125765328; carbonic anhydrase 4: 125765333.

Name of this pathway: Nitrogen metabolism - Anopheles funestus (African malaria mosquito)
KEGG pathway afun00910
Class: Metabolism > Energy metabolism
